Organism: Sisymbrium irio
Source: PlantRegMap
Method: promoter motif matches that lie in conserved elements or pass the FunTFBS conservation filter

Targets with a functional binding site (FunTFBS) (47):
676710842, 676710900, 676711954, 676717094, 676717862, 676719462, 676722156, 676723456, 676723458, 676724556, 676724670, 676725188, 676726634, 676727272, 676728622, 676729986, 676734662, 676734664, 676737282, 676741112, 676742274, 676742444, 676742662, 676745752, 676747044,
676747770, 676749464, 676753676, 676753862, 676753884, 676756758, 676757128, 676765070, 676766948, 676768304, 676768532, 676768716, 676770116, 676774630, 676778502, 676780346, 676783862, 676784004, 676788438, 676791056, 676791456, 676791478

Targets with a motif in a conserved element (240):
676726214, 676737774, 676743166, 676773108, 676752180, 676742382, 676792172, 676766186, 676742086, 676720690, 676707928, 676785308, 676712502, 676748480, 676738014, 676713278, 676780702, 676792324, 676763744, 676776984, 676748132, 676709412, 676715088, 676737642, 676723646,
676740524, 676713940, 676759842, 676772166, 676760390, 676777976, 676765102, 676725408, 676751566, 676741008, 676709826, 676792700, 676730634, 676752656, 676789014, 676751572, 676738198, 676739780, 676726060, 676787976, 676715142, 676712628, 676769022, 676764432, 676721172,
676727400, 676765294, 676752810, 676730116, 676751632, 676743302, 676708568, 676723196, 676714966, 676788256, 676791466, 676755230, 676758886, 676748450, 676736580, 676764532, 676760720, 676710984, 676794944, 676789118, 676718104, 676787922, 676790188, 676791442, 676726126,
676757408, 676721318, 676779704, 676732744, 676737312, 676781726, 676751852, 676749172, 676718252, 676754828, 676760658, 676718702, 676747218, 676733828, 676744252, 676748274, 676763050, 676758414, 676752116, 676739558, 676742876, 676753864, 676757386, 676778878, 676714974,
676794618, 676745992, 676771532, 676739466, 676773840, 676784666, 676792720, 676758888, 676734978, 676774438, 676794066, 676716348, 676753724, 676711664, 676783308, 676743260, 676763820, 676774008, 676708004, 676710696, 676784700, 676786488, 676775146, 676743096, 676735480,
676744592, 676790356, 676723036, 676751644, 676745990, 676739038, 676780964, 676741286, 676738650, 676742862, 676714922, 676748290, 676782674, 676754684, 676773210, 676757368, 676715886, 676759684, 676735078, 676725962, 676742134, 676771704, 676723472, 676757700, 676759062,
676782182, 676774140, 676759780, 676729772, 676755738, 676729128, 676790104, 676774172, 676717972, 676736882, 676716750, 676745104, 676765086, 676711190, 676736730, 676717992, 676747064, 676709878, 676714774, 676742228, 676751642, 676720910, 676770302, 676718124, 676758172,
676784494, 676749672, 676748100, 676794060, 676757364, 676708870, 676739572, 676720834, 676744676, 676777780, 676749298, 676732820, 676787090, 676747298, 676752160, 676758314, 676721618, 676760680, 676780152, 676791474, 676785780, 676755978, 676740440, 676769586, 676766184,
676734864, 676766014, 676708868, 676726124, 676768594, 676729118, 676737830, 676758526, 676789284, 676726534, 676786702, 676745980, 676740492, 676711146, 676723648, 676715888, 676718938, 676727500, 676751342, 676726444, 676722696, 676747724, 676765762, 676749296, 676731032,
676737786, 676756734, 676790658, 676738208, 676785130, 676742708, 676734018, 676782200, 676773804, 676759330, 676760874, 676774722, 676763746, 676714352, 676791400

Regulon: 676789072 targets
